Organism: Brassica rapa
Source: MapMan bin assignment (PLAZA 5.0)

Genes assigned to this bin (5):
BraA01t00967Z, BraA03t14198Z, BraA04t18747Z, BraA06t23437Z, BraA10t44405Z

MapMan bin: Protein modification > phosphorylation > TKL protein kinase superfamily > protein kinase (Thaumatin)
Identifier: 18.4.1.28
Parent bin: Protein modification > phosphorylation > TKL protein kinase superfamily
